Pathway: Propanoate metabolism - Anastrepha ludens (Mexican fruit fly)
KEGG pathway alud00640
Organism: Anastrepha ludens (Mexican fruit fly) (Eukaryotes > Animals > Insects > Diptera)
The steps and any description are KEGG's general ones. This genome's genes are matched to them by orthology.
Class: Metabolism > Carbohydrate metabolism

Malonate semialdehyde pathway, propanoyl-CoA => acetyl-CoA (module M00013, complete in this genome):
1. Propanoyl-CoA <=> Propenoyl-CoA. Electron-transferring flavoprotein + Propanoyl-CoA <=> Reduced electron-transferring flavoprotein + Propenoyl-CoA (R04432, EC 1.3.8.1). Catalysed by butyryl-CoA dehydrogenase: Arc42 (128870163). Alternatively: Propanoyl-CoA + Oxygen <=> Propenoyl-CoA + Hydrogen peroxide (R12356, EC 1.3.3.6). Catalysed by acyl-CoA oxidase: ACOX1 (128859001), 128863043, 128863190, Acox3 (128864166), 128866801, 128866836, 128867600.
2. Propenoyl-CoA <=> 3-Hydroxypropionyl-CoA. 3-Hydroxypropionyl-CoA <=> Propenoyl-CoA + H2O (R03045, EC 4.2.1.17). Catalysed by enoyl-CoA hydratase: Echs1 (128868647); enoyl-CoA hydratase / long-chain 3-hydroxyacyl-CoA dehydrogenase: Mtpalpha (128863057).
3. 3-Hydroxypropionyl-CoA => 3-Hydroxypropanoate. 3-Hydroxypropanoate + CoA <=> 3-Hydroxypropionyl-CoA + H2O (R03158, EC 3.1.2.4). Catalysed by 3-hydroxyisobutyryl-CoA hydrolase: Hibch (128855054).
4. 3-Hydroxypropanoate <=> 3-Oxopropanoate. 3-Hydroxypropanoate + NAD+ <=> 3-Oxopropanoate + NADH + H+ (R01608, EC 1.1.1.59). Catalysed by 3-hydroxyisobutyrate/3-hydroxypropionate dehydrogenase: 128867906.
5. 3-Oxopropanoate => Acetyl-CoA. 3-Oxopropanoate + CoA + NAD+ <=> Acetyl-CoA + CO2 + NADH + H+ (R00705, EC 1.2.1.18, 1.2.1.27). Catalysed by malonate-semialdehyde dehydrogenase (acetylating) / methylmalonate-semialdehyde dehydrogenase: 128859349. Alternatively: 3-Oxopropanoate + CoA + NADP+ <=> Acetyl-CoA + CO2 + NADPH + H+ (R00706, EC 1.2.1.18). Catalysed by malonate-semialdehyde dehydrogenase (acetylating) / methylmalonate-semialdehyde dehydrogenase: 128859349.

Further reactions:
- Propanoyl-CoA <=> Propionyladenylate. Propionyladenylate + CoA <=> AMP + Propanoyl-CoA (R00926, EC 6.2.1.1, 6.2.1.17). Catalysed by acetyl-CoA synthetase: AcCoAS (128862246); propionyl-CoA synthetase: 128869269.
- Propionyladenylate <=> Propanoate. ATP + Propanoate <=> Diphosphate + Propionyladenylate (R01354, EC 6.2.1.1, 6.2.1.17). Catalysed by acetyl-CoA synthetase: AcCoAS; propionyl-CoA synthetase: 128869269.
- Thiamin diphosphate + 2-Oxobutanoate => 2-(alpha-Hydroxypropyl)thiamine diphosphate. 2-Oxobutanoate + Thiamin diphosphate <=> 2-(alpha-Hydroxypropyl)thiamine diphosphate + CO2 (R10996, EC 1.2.4.4). Catalysed by 2-oxoisovalerate dehydrogenase E1 component subunit alpha: BckdhA (128863837); 2-oxoisovalerate dehydrogenase E1 component subunit beta: BckdhB (128863372).
- 2-(alpha-Hydroxypropyl)thiamine diphosphate + Enzyme N6-(lipoyl)lysine <=> Enzyme N6-(S-propyldihydrolipoyl)lysine + Thiamin diphosphate (R10997, EC 1.2.4.4). Catalysed by 2-oxoisovalerate dehydrogenase E1 component subunit alpha: BckdhA; 2-oxoisovalerate dehydrogenase E1 component subunit beta: BckdhB.
- Enzyme N6-(S-propyldihydrolipoyl)lysine => Enzyme N6-(dihydrolipoyl)lysine + Propanoyl-CoA. Propanoyl-CoA + Enzyme N6-(dihydrolipoyl)lysine <=> CoA + Enzyme N6-(S-propyldihydrolipoyl)lysine (R10998, EC 2.3.1.168). Catalysed by 2-oxoisovalerate dehydrogenase E2 component (dihydrolipoyl transacylase): Dbct (128858630).
- Enzyme N6-(dihydrolipoyl)lysine => Enzyme N6-(lipoyl)lysine. Enzyme N6-(dihydrolipoyl)lysine + NAD+ <=> Enzyme N6-(lipoyl)lysine + NADH + H+ (R07618, EC 1.8.1.4). Catalysed by dihydrolipoyl dehydrogenase: 128860186.
- beta-Alanine <=> 3-Oxopropanoate. beta-Alanine + 2-Oxoglutarate <=> 3-Oxopropanoate + L-Glutamate (R00908, EC 2.6.1.19). Catalysed by 4-aminobutyrate aminotransferase / (S)-3-amino-2-methylpropionate transaminase: Gabat (128860974).
- Acetyl-CoA => Malonyl-CoA. ATP + Acetyl-CoA + HCO3- <=> ADP + Orthophosphate + Malonyl-CoA (R00742, EC 6.4.1.2). Catalysed by acetyl-CoA carboxylase / biotin carboxylase 1: ACC (128867368).
- (S)-Methylmalonate semialdehyde => Propanoyl-CoA. (S)-Methylmalonate semialdehyde + CoA + NAD+ <=> Propanoyl-CoA + CO2 + NADH + H+ (R00935, EC 1.2.1.27). Catalysed by malonate-semialdehyde dehydrogenase (acetylating) / methylmalonate-semialdehyde dehydrogenase: 128859349.
- Succinate <=> Succinyl-CoA. GTP + Succinate + CoA <=> GDP + Orthophosphate + Succinyl-CoA (R00432, EC 6.2.1.4). Catalysed by succinyl-CoA synthetase alpha subunit: Scsalpha1 (128859659), 128860641; succinyl-CoA synthetase beta subunit: ScsbetaG (128856440), ScsbetaA (128865202).
- 2-Hydroxybutanoic acid <=> 2-Oxobutanoate. 2-Hydroxybutanoic acid + NAD+ <=> 2-Oxobutanoate + NADH + H+ (R01000, EC 1.1.1.27). Catalysed by L-lactate dehydrogenase: 128861835, 128862393.

Modules complete in this genome:
- Malonate semialdehyde pathway, propanoyl-CoA => acetyl-CoA (M00013)
